A KEGG organism pathway
Organism: Geobacillus sp. Y412MC52 (Prokaryotes > Bacteria > Bacilli > Geobacillus)
Genes are placed on KEGG's reference pathway by orthology. The organism may not use every step.

[Reaction sequence 1]
1. L-Arginine => Agmatine. L-Arginine <=> Agmatine + CO2 (R00566, EC 4.1.1.19). Catalysed by arginine decarboxylase: GYMC52_0965.
2. Agmatine => Putrescine. Agmatine + H2O <=> Putrescine + Urea (R01157, EC 3.5.3.11). Catalysed by agmatinase: GYMC52_1887, GYMC52_3492.
3. New starting compound: S-Adenosyl-L-methionine => S-Adenosylmethioninamine. S-Adenosyl-L-methionine + H+ <=> S-Adenosylmethioninamine + CO2 (R00178, EC 4.1.1.50). Catalysed by S-adenosylmethionine decarboxylase: GYMC52_2761.
4. S-Adenosylmethioninamine + Putrescine => Spermidine. S-Adenosylmethioninamine + Putrescine <=> 5'-Methylthioadenosine + Spermidine (R01920, EC 2.5.1.16). Catalysed by spermidine synthase: GYMC52_1676, GYMC52_3493.

[Reaction sequence 2]
1. L-Ornithine <=> L-Glutamate 5-semialdehyde. L-Ornithine + 2-Oxoglutarate <=> L-Glutamate 5-semialdehyde + L-Glutamate (R00667, EC 2.6.1.13). Catalysed by ornithine--oxo-acid transaminase: GYMC52_0166.
2. L-Glutamate 5-semialdehyde <=> (S)-1-Pyrroline-5-carboxylate. L-Glutamate 5-semialdehyde <=> (S)-1-Pyrroline-5-carboxylate + H2O (R03314). Non-enzymatic.
3. (S)-1-Pyrroline-5-carboxylate <=> L-Proline. L-Proline + NAD+ <=> (S)-1-Pyrroline-5-carboxylate + NADH + H+ (R01248, EC 1.5.1.2). Catalysed by pyrroline-5-carboxylate reductase: GYMC52_2311. Alternatively: L-Proline + NADP+ <=> (S)-1-Pyrroline-5-carboxylate + NADPH + H+ (R01251, EC 1.5.1.2). Catalysed by pyrroline-5-carboxylate reductase: GYMC52_2311.
4. L-Proline => (S)-1-Pyrroline-5-carboxylate. L-Proline + Quinone <=> (S)-1-Pyrroline-5-carboxylate + Hydroquinone (R01253, EC 1.5.5.2). Catalysed by proline dehydrogenase: GYMC52_3115.

[Reaction sequence 3]
1. L-Glutamate => L-Glutamyl 5-phosphate. ATP + L-Glutamate <=> ADP + L-Glutamyl 5-phosphate (R00239, EC 2.7.2.11). Catalysed by glutamate 5-kinase: GYMC52_2002.
2. L-Glutamyl 5-phosphate => L-Glutamate 5-semialdehyde. L-Glutamate 5-semialdehyde + Orthophosphate + NADP+ <=> L-Glutamyl 5-phosphate + NADPH + H+ (R03313, EC 1.2.1.41). Catalysed by glutamate-5-semialdehyde dehydrogenase: GYMC52_2003.
3. L-Glutamate 5-semialdehyde <=> (S)-1-Pyrroline-5-carboxylate. L-Glutamate 5-semialdehyde <=> (S)-1-Pyrroline-5-carboxylate + H2O (R03314). Non-enzymatic.
4. (S)-1-Pyrroline-5-carboxylate <=> L-Proline. Reaction R01251 (GYMC52_2311), as in step 3 of reaction sequence 2.

[Further reactions]
* N4-Acetylaminobutanal => 4-Acetamidobutanoate. N4-Acetylaminobutanal + NAD+ + H2O <=> 4-Acetamidobutanoate + NADH + H+ (R05050, EC 1.2.1.3). Catalysed by aldehyde dehydrogenase (NAD+): GYMC52_0176, GYMC52_1435, GYMC52_1992.
* L-Glutamate 5-semialdehyde => L-Glutamate. L-Glutamate 5-semialdehyde + NADP+ + H2O <=> L-Glutamate + NADPH + H+ (R13148, EC 1.2.1.88). Catalysed by 1-pyrroline-5-carboxylate dehydrogenase: GYMC52_0165.
* L-Arginine => L-Ornithine. L-Arginine + H2O <=> L-Ornithine + Urea (R00551, EC 3.5.3.1). Catalysed by arginase: GYMC52_0149.
* N(omega)-Hydroxyarginine => Nitric oxide. 2 N(omega)-Hydroxyarginine + Reduced flavodoxin + 2 Oxygen <=> 2 L-Citrulline + 2 Nitric oxide + Oxidized flavodoxin + 2 H2O (R11713, EC 1.14.14.47). Catalysed by nitric-oxide synthase, bacterial: GYMC52_1640.
* 4-Guanidinobutanamide => 4-Guanidinobutanoate. 4-Guanidinobutanamide + H2O <=> 4-Guanidinobutanoate + Ammonia (R03180, EC 3.5.1.4). Catalysed by amidase: GYMC52_2250.
* L-Arginine => N(omega)-Hydroxyarginine. 2 L-Arginine + 2 Reduced flavodoxin + 2 Oxygen <=> 2 N(omega)-Hydroxyarginine + 2 Oxidized flavodoxin + 2 H2O (R11712, EC 1.14.14.47). Catalysed by nitric-oxide synthase, bacterial: GYMC52_1640.
* 4-Aminobutyraldehyde => 4-Aminobutanoate. 4-Aminobutyraldehyde + NADP+ + H2O <=> 4-Aminobutanoate + NADPH + H+ (R01986, EC 1.2.1.3). Catalysed by aldehyde dehydrogenase (NAD+): GYMC52_0176, GYMC52_1435, GYMC52_1992.
* 4-Aminobutyraldehyde => 4-Aminobutanoate. 4-Aminobutyraldehyde + NAD+ + H2O <=> 4-Aminobutanoate + NADH + H+ (R02549, EC 1.2.1.3). Catalysed by aldehyde dehydrogenase (NAD+): GYMC52_0176, GYMC52_1435, GYMC52_1992.
* Creatinine <=> Creatine. Creatinine + H2O <=> Creatine (R01884, EC 3.5.2.10). Catalysed by creatinine amidohydrolase: GYMC52_2057.
* N-Methylhydantoin <=> N-Carbamoylsarcosine. ATP + N-Methylhydantoin + 2 H2O <=> ADP + Orthophosphate + N-Carbamoylsarcosine (R03187, EC 3.5.2.14). Catalysed by N-methylhydantoinase A: GYMC52_3625; N-methylhydantoinase B: GYMC52_3624.
* L-Glutamate 5-semialdehyde => L-Glutamate. L-Glutamate 5-semialdehyde + NAD+ + H2O <=> L-Glutamate + NADH + H+ (R00245, EC 1.2.1.88). Catalysed by 1-pyrroline-5-carboxylate dehydrogenase: GYMC52_0165.
* (S)-1-Pyrroline-5-carboxylate => L-Glutamate. (S)-1-Pyrroline-5-carboxylate + NAD+ + 2 H2O <=> L-Glutamate + NADH + H+ (R00707, EC 1.2.1.88). Catalysed by 1-pyrroline-5-carboxylate dehydrogenase: GYMC52_0165.
* L-1-Pyrroline-3-hydroxy-5-carboxylate => Hydroxyproline. Hydroxyproline + NAD+ <=> L-1-Pyrroline-3-hydroxy-5-carboxylate + NADH + H+ (R03291, EC 1.5.1.2). Catalysed by pyrroline-5-carboxylate reductase: GYMC52_2311.
* L-1-Pyrroline-3-hydroxy-5-carboxylate => Hydroxyproline. Hydroxyproline + NADP+ <=> L-1-Pyrroline-3-hydroxy-5-carboxylate + NADPH + H+ (R03293, EC 1.5.1.2). Catalysed by pyrroline-5-carboxylate reductase: GYMC52_2311.
* L-4-Hydroxyglutamate semialdehyde => L-erythro-4-Hydroxyglutamate. L-erythro-4-Hydroxyglutamate + NADH + H+ <=> L-4-Hydroxyglutamate semialdehyde + NAD+ + H2O (R05051, EC 1.2.1.88). Catalysed by 1-pyrroline-5-carboxylate dehydrogenase: GYMC52_0165.
* L-erythro-4-Hydroxyglutamate => (4R)-4-Hydroxy-2-oxoglutarate. L-erythro-4-Hydroxyglutamate + 2-Oxoglutarate <=> (4R)-4-Hydroxy-2-oxoglutarate + L-Glutamate (R05052, EC 2.6.1.1). Catalysed by aspartate aminotransferase: GYMC52_2154.
* L-erythro-4-Hydroxyglutamate => (4R)-4-Hydroxy-2-oxoglutarate. D-Aspartate + (4R)-4-Hydroxy-2-oxoglutarate <=> Oxaloacetate + L-erythro-4-Hydroxyglutamate (R05053, EC 2.6.1.21). Catalysed by D-alanine transaminase: GYMC52_0599.
* L-1-Pyrroline-3-hydroxy-5-carboxylate => L-erythro-4-Hydroxyglutamate. L-1-Pyrroline-3-hydroxy-5-carboxylate + NAD+ + 2 H2O <=> L-erythro-4-Hydroxyglutamate + NADH + H+ (R04444, EC 1.2.1.88). Catalysed by 1-pyrroline-5-carboxylate dehydrogenase: GYMC52_0165.
* L-1-Pyrroline-3-hydroxy-5-carboxylate => L-erythro-4-Hydroxyglutamate. L-1-Pyrroline-3-hydroxy-5-carboxylate + NADP+ + 2 H2O <=> L-erythro-4-Hydroxyglutamate + NADPH + H+ (R04445, EC 1.2.1.88). Catalysed by 1-pyrroline-5-carboxylate dehydrogenase: GYMC52_0165.

[Other genes on the map]
* GYMC52_0272: amine oxidase [K03334; EC 1.4.3.2]

This pathway is Arginine and proline metabolism - Geobacillus sp. Y412MC52.
KEGG pathway gya00330
Class: Metabolism > Amino acid metabolism

[Modules complete in this genome]
* Polyamine biosynthesis, arginine => agmatine => putrescine => spermidine (M00133)
* Proline biosynthesis, glutamate => proline (M00015)
* Proline degradation, proline => glutamate (M00970)
* Proline metabolism (M00972)
